A KEGG organism pathway
Organism: Corynebacterium choanae (Prokaryotes > Bacteria > Actinomycetota > Corynebacterium)
The steps and any description are KEGG's general ones. This genome's genes are matched to them by orthology.

Reaction sequence 1:
1) alpha-D-Glucose => alpha-D-Glucose 6-phosphate. ATP + alpha-D-Glucose <=> ADP + alpha-D-Glucose 6-phosphate (R01786, EC 2.7.1.2). Catalysed by glucokinase: glcK (CCHOA_04535), bglK (CCHOA_07165), glkA (CCHOA_07880). Alternatively: Polyphosphate + alpha-D-Glucose <=> Polyphosphate + alpha-D-Glucose 6-phosphate (R02189, EC 2.7.1.63). Catalysed by polyphosphate glucokinase: ppgK (CCHOA_06700).
2) alpha-D-Glucose 6-phosphate <=> D-Fructose 6-phosphate (R13199, EC 5.3.1.9). Catalysed by glucose-6-phosphate isomerase: pgi (CCHOA_03250).
3) D-Fructose 6-phosphate => D-Fructose 1,6-bisphosphate. ATP + D-Fructose 6-phosphate <=> ADP + D-Fructose 1,6-bisphosphate (R00756, EC 2.7.1.11). Catalysed by ATP-dependent phosphofructokinase / diphosphate-dependent phosphofructokinase: pfkA (CCHOA_04790).
4) D-Fructose 1,6-bisphosphate <=> Glycerone phosphate + D-Glyceraldehyde 3-phosphate (R01068, EC 4.1.2.13). Catalysed by fructose-bisphosphate aldolase, class II: fba1 (CCHOA_01120), fba2 (CCHOA_04500).
5) Glycerone phosphate <=> D-Glyceraldehyde 3-phosphate. D-Glyceraldehyde 3-phosphate <=> Glycerone phosphate (R01015, EC 5.3.1.1). Catalysed by triosephosphate isomerase (TIM): tpiA (CCHOA_06190).
6) D-Glyceraldehyde 3-phosphate <=> 3-Phospho-D-glyceroyl phosphate. D-Glyceraldehyde 3-phosphate + Orthophosphate + NAD+ <=> 3-Phospho-D-glyceroyl phosphate + NADH + H+ (R01061, EC 1.2.1.12). Catalysed by glyceraldehyde 3-phosphate dehydrogenase (phosphorylating): gap1 (CCHOA_03630), gap2 (CCHOA_06200).
7) 3-Phospho-D-glyceroyl phosphate <=> 3-Phospho-D-glycerate. ATP + 3-Phospho-D-glycerate <=> ADP + 3-Phospho-D-glyceroyl phosphate (R01512, EC 2.7.2.3). Catalysed by phosphoglycerate kinase: pgk (CCHOA_06195).
8) 3-Phospho-D-glycerate <=> 2-Phospho-D-glycerate. 2-Phospho-D-glycerate <=> 3-Phospho-D-glycerate (R01518, EC 5.4.2.11). Catalysed by 2,3-bisphosphoglycerate-dependent phosphoglycerate mutase: gpmA (CCHOA_10580).
9) 2-Phospho-D-glycerate <=> Phosphoenolpyruvate. 2-Phospho-D-glycerate <=> Phosphoenolpyruvate + H2O (R00658, EC 4.2.1.11). Catalysed by enolase 1/2/3: eno (CCHOA_03695).
10) Phosphoenolpyruvate => Pyruvate. ATP + Pyruvate <=> ADP + Phosphoenolpyruvate (R00200, EC 2.7.1.40). Catalysed by pyruvate kinase: pyk (CCHOA_02975).

Reaction sequence 2:
1) Oxaloacetate => Phosphoenolpyruvate. GTP + Oxaloacetate <=> GDP + Phosphoenolpyruvate + CO2 (R00431, EC 4.1.1.32). Catalysed by phosphoenolpyruvate carboxykinase (GTP): pckG (CCHOA_11685). Alternatively: ITP + Oxaloacetate <=> IDP + Phosphoenolpyruvate + CO2 (R00726, EC 4.1.1.32). Catalysed by phosphoenolpyruvate carboxykinase (GTP): pckG.
2) Phosphoenolpyruvate <=> 2-Phospho-D-glycerate. Reaction R00658 (eno), as in step 9 of reaction sequence 1.
3) 2-Phospho-D-glycerate <=> 3-Phospho-D-glycerate. Reaction R01518 (gpmA), as in step 8 of reaction sequence 1.
4) 3-Phospho-D-glycerate <=> 3-Phospho-D-glyceroyl phosphate. Reaction R01512 (pgk), as in step 7 of reaction sequence 1.
5) 3-Phospho-D-glyceroyl phosphate <=> D-Glyceraldehyde 3-phosphate. Reaction R01061 (gap1, gap2), as in step 6 of reaction sequence 1.
6) D-Glyceraldehyde 3-phosphate <=> Glycerone phosphate. Reaction R01015 (tpiA), as in step 5 of reaction sequence 1.
7) Glycerone phosphate + D-Glyceraldehyde 3-phosphate <=> D-Fructose 1,6-bisphosphate. Reaction R01068 (fba1, fba2), as in step 4 of reaction sequence 1.
8) D-Fructose 1,6-bisphosphate => D-Fructose 6-phosphate. D-Fructose 1,6-bisphosphate + H2O <=> D-Fructose 6-phosphate + Orthophosphate (R00762, EC 3.1.3.11). Catalysed by fructose-1,6-bisphosphatase II: glpX (CCHOA_03845).

Reaction sequence 3:
1) Pyruvate + Thiamin diphosphate => 2-(alpha-Hydroxyethyl)thiamine diphosphate. Pyruvate + Thiamin diphosphate <=> 2-(alpha-Hydroxyethyl)thiamine diphosphate + CO2 (R00014, EC 1.2.4.1). Catalysed by pyruvate dehydrogenase E1 component: aceE (CCHOA_08145).
2) 2-(alpha-Hydroxyethyl)thiamine diphosphate + Enzyme N6-(lipoyl)lysine <=> [Dihydrolipoyllysine-residue acetyltransferase] S-acetyldihydrolipoyllysine + Thiamin diphosphate (R03270, EC 1.2.4.1). Catalysed by pyruvate dehydrogenase E1 component: aceE.
3) [Dihydrolipoyllysine-residue acetyltransferase] S-acetyldihydrolipoyllysine <=> Acetyl-CoA + Enzyme N6-(dihydrolipoyl)lysine. Acetyl-CoA + Enzyme N6-(dihydrolipoyl)lysine <=> CoA + [Dihydrolipoyllysine-residue acetyltransferase] S-acetyldihydrolipoyllysine (R02569, EC 2.3.1.12). Catalysed by pyruvate dehydrogenase E2 component (dihydrolipoyllysine-residue acetyltransferase): aceF (CCHOA_07990).
  Alternative to steps 1-3: Pyruvate => Acetyl-CoA. Pyruvate + CoA + NAD+ <=> Acetyl-CoA + CO2 + NADH + H+ (R00209, EC 1.2.1.104). Catalysed by pyruvate dehydrogenase E1 component: aceE; dihydrolipoyl dehydrogenase: lpd (CCHOA_10720); pyruvate dehydrogenase E2 component (dihydrolipoyllysine-residue acetyltransferase): aceF.
4) Enzyme N6-(dihydrolipoyl)lysine <=> Enzyme N6-(lipoyl)lysine. Enzyme N6-(dihydrolipoyl)lysine + NAD+ <=> Enzyme N6-(lipoyl)lysine + NADH + H+ (R07618, EC 1.8.1.4). Catalysed by dihydrolipoyl dehydrogenase: lpd.

Further reactions:
  alpha-D-Glucose <=> beta-D-Glucose (R01602, EC 5.1.3.3). Catalysed by aldose 1-epimerase: galM (CCHOA_03100).
  beta-D-Glucose => beta-D-Glucose 6-phosphate. ATP + beta-D-Glucose <=> ADP + beta-D-Glucose 6-phosphate (R01600, EC 2.7.1.2). Catalysed by glucokinase: glcK, bglK, glkA.
  beta-D-Glucose => beta-D-Glucose 6-phosphate. Polyphosphate + beta-D-Glucose <=> Polyphosphate + beta-D-Glucose 6-phosphate (R02187, EC 2.7.1.63). Catalysed by polyphosphate glucokinase: ppgK.
  alpha-D-Glucose 6-phosphate <=> beta-D-Glucose 6-phosphate (R02739, EC 5.3.1.9). Catalysed by glucose-6-phosphate isomerase: pgi.
  alpha-D-Glucose 6-phosphate <=> beta-D-Fructose 6-phosphate (R02740, EC 5.3.1.9). Catalysed by glucose-6-phosphate isomerase: pgi.
  D-Fructose 6-phosphate <=> D-Fructose 1,6-bisphosphate. Diphosphate + D-Fructose 6-phosphate <=> Orthophosphate + D-Fructose 1,6-bisphosphate (R00764, EC 2.7.1.90). Catalysed by ATP-dependent phosphofructokinase / diphosphate-dependent phosphofructokinase: pfkA.
  (S)-Lactate <=> Pyruvate. (S)-Lactate + NAD+ <=> Pyruvate + NADH + H+ (R00703, EC 1.1.1.27). Catalysed by L-lactate dehydrogenase: ldhA (CCHOA_00445).
  D-Glucose 1-phosphate <=> alpha-D-Glucose 6-phosphate (R00959, EC 5.4.2.2). Catalysed by phosphoglucomutase: pgm (CCHOA_02185).
  D-Glucose => alpha-D-Glucose 6-phosphate. Protein N(pi)-phospho-L-histidine + D-Glucose <=> Protein histidine + alpha-D-Glucose 6-phosphate (R02738, EC 2.7.1.199). Catalysed by sugar PTS system EIIA component: crr (CCHOA_06795).
  Salicin => Salicin 6-phosphate. Protein N(pi)-phospho-L-histidine + Salicin <=> Protein histidine + Salicin 6-phosphate (R04394, EC 2.7.1.-). Catalysed by sugar PTS system EIIA component: crr.
  Salicin 6-phosphate => beta-D-Glucose 6-phosphate. Salicin 6-phosphate + H2O <=> Salicyl alcohol + beta-D-Glucose 6-phosphate (R05134, EC 3.2.1.86). Catalysed by 6-phospho-beta-glucosidase: bglH (CCHOA_01400).
  Arbutin => Arbutin 6-phosphate. Protein N(pi)-phospho-L-histidine + Arbutin <=> Protein histidine + Arbutin 6-phosphate (R05132, EC 2.7.1.-). Catalysed by sugar PTS system EIIA component: crr.
  Arbutin 6-phosphate => beta-D-Glucose 6-phosphate. Arbutin 6-phosphate + H2O <=> Hydroquinone + beta-D-Glucose 6-phosphate (R05133, EC 3.2.1.86). Catalysed by 6-phospho-beta-glucosidase: bglH.

Name of this pathway: Glycolysis / Gluconeogenesis - Corynebacterium choanae
KEGG pathway ccho00010
Class: Metabolism > Carbohydrate metabolism

Modules complete in this genome:
  Glycolysis, core module involving three-carbon compounds (M00002)
  Gluconeogenesis, oxaloacetate => fructose-6P (M00003)
  Glycolysis (Embden-Meyerhof pathway), glucose => pyruvate (M00001)
  Pyruvate oxidation, pyruvate => acetyl-CoA (M00307)
